Organism: Solanum pennellii
Source: SpennelliiCyc enzyme list, placed on PMN pathways by enzyme name (computationally predicted pathway/genome database)

Steps:
1. UDP-α-D-glucuronate => UDP-α-D-galacturonate (EC 5.1.3.6)
   enzyme: UDP-glucuronate 4-epimerase, encoded by Sopen07g002320, Sopen12g033260, Sopen12g033320, Sopen08g027810, Sopen03g023360, Sopen09g035230, Sopen10g007490, Sopen01g036950, Sopen05g029460, Sopen05g032260, Sopen12g005550

Genes (11): Sopen07g002320, Sopen12g033260, Sopen12g033320, Sopen08g027810, Sopen03g023360, Sopen09g035230, Sopen10g007490, Sopen01g036950, Sopen05g029460, Sopen05g032260, Sopen12g005550

The pathway described above is: UDP-α-D-galacturonate biosynthesis I (from UDP-D-glucuronate)

Identifier: PWY-4861
Synonyms: UDP-galacturonic acid biosynthesis; UDP-GalA biosynthesis; UDP-D-galacturonate biosynthesis I (from UDP-D-glucuronate)
Pathway class: UDP-sugar Biosynthesis
Part of: UDP-sugars interconversion
Evidence in the reference record: computational

Summary (from the reference record of this pathway):
General Information: Galacturonate (GalA) is a major sugar residue of plant polysaccharides and a minor component of some plant arabinogalactan proteins [PMID 8727785]. GalA is also found in various cell-surface polysaccharides of different Gram-negative and Gram-positive bacteria (for review, see [PMID 15563616]). The incorporation of GalA into those polysaccharides is performed by transfer of the GalA residue from its activated nucleotide-sugar form: UDP-α-D-galacturonate (UDP-GalA). This nucleotide sugar is formed through the conversion of UDP-α-D-glucuronate (UDP-GlcA) to UDP-GalA by a nucleotide-sugar 4-epimerase. For some plants, the UDP-α-D-glucuronate biosynthesis (from myo-inositol) leading to the formation of UDP-GlcA from myo-inositol was shown to be a major source of UDP-GalA. However, myo-inositol is not always a quantitatively important source of carbon for cell wall uronide and pentose units.
